Organism: Senegalia massiliensis. Proteins placed by automatic annotation (unreviewed entries).

Sub-pathway: isopentenyl diphosphate from 1-deoxy-D-xylulose 5-phosphate
Step 1 of 6: 1-deoxy-D-xylulose-5-phosphate reductoisomerase (EC 1.1.1.267). Genes: dxr (D3Z33_13620, A0A845R0W7)
  2-C-methyl-D-erythritol 4-phosphate + NADP(+) = 1-deoxy-D-xylulose 5-phosphate + NADPH + H(+) [RHEA:13717]
Step 2 of 6: 2-C-methyl-D-erythritol 4-phosphate cytidylyltransferase (EC 2.7.7.60). Genes: ispD (D3Z33_14350, A0A845R373)
  2-C-methyl-D-erythritol 4-phosphate + CTP + H(+) = 4-CDP-2-C-methyl-D-erythritol + diphosphate [RHEA:13429]
Step 3 of 6: 4-(cytidine 5'-diphospho)-2-C-methyl-D-erythritol kinase (EC 2.7.1.148). Genes: ispE (D3Z33_05110, A0A845QVY4)
  4-CDP-2-C-methyl-D-erythritol + ATP = 4-CDP-2-C-methyl-D-erythritol 2-phosphate + ADP + H(+) [RHEA:18437]
Step 4 of 6: 2-C-methyl-D-erythritol 2,4-cyclodiphosphate synthase (EC 4.6.1.12). Genes: ispF (D3Z33_14355, A0A845R234)
  4-CDP-2-C-methyl-D-erythritol 2-phosphate = 2-C-methyl-D-erythritol 2,4-cyclic diphosphate + CMP [RHEA:23864]
Step 5 of 6: (E)-4-hydroxy-3-methylbut-2-enyl-diphosphate synthase (flavodoxin) (EC 1.17.7.3). Genes: ispG (D3Z33_13630, A0A845R2G8)
  (2E)-4-hydroxy-3-methylbut-2-enyl diphosphate + oxidized [flavodoxin] + H2O + 2 H(+) = 2-C-methyl-D-erythritol 2,4-cyclic diphosphate + reduced [flavodoxin] [RHEA:43604]
Step 6 of 6: 4-hydroxy-3-methylbut-2-enyl diphosphate reductase (EC 1.17.7.4). Genes: ispH (D3Z33_06930, A0A845R1Y9)
  dimethylallyl diphosphate + 2 oxidized [2Fe-2S]-[ferredoxin] + H2O = (2E)-4-hydroxy-3-methylbut-2-enyl diphosphate + 2 reduced [2Fe-2S]-[ferredoxin] + 2 H(+) [RHEA:24825]
  isopentenyl diphosphate + 2 oxidized [2Fe-2S]-[ferredoxin] + H2O = (2E)-4-hydroxy-3-methylbut-2-enyl diphosphate + 2 reduced [2Fe-2S]-[ferredoxin] + 2 H(+) [RHEA:24488]

Pathway: isopentenyl diphosphate biosynthesis via DXP pathway (isoprenoid biosynthesis) in Senegalia massiliensis.
